Taurine and hypotaurine metabolism in Glaciecola sp. (strain 4H-3-7+YE-5)
Subsystem of Path2Models BMID000000140999, a genome-scale metabolic model of Glaciecola sp. (strain 4H-3-7+YE-5). It holds 7 reactions and 14 genes.
The model assigns no subsystems; reactions are grouped by the KEGG pathway of their KEGG reaction, so a group may be only a fragment of its pathway. Arrows are two-way because the pipeline did not curate directions.

1. L-Alanine:NAD+ oxidoreductase (deaminating), EC 1.4.1.1
   H2O + L-alanine zwitterion + NAD(+) <=> H(+) + NADH(2-) + NH4(+) + pyruvate  (intracellular)
   Genes: Glaag_2512 or Glaag_2225 or Glaag_2234 or MetaCyc_GH3Q_2573_MONOMER

2. L-glutamate:NAD+ oxidoreductase (deaminating), EC 1.4.1.2, 1.4.1.3, 1.4.1.4
   H2O + NAD(+) + L-glutamate <=> H(+) + NADH(2-) + NH4(+) + 2-oxoglutarate  (intracellular)
   Genes: Glaag_2252 or Glaag_3958 or Glaag_0274 or Glaag_3751 or Glaag_3752 or MetaCyc_GH3Q_2306_MONOMER

3. 3-Sulfo-L-alanine carboxy-lyase (taurine-forming), EC 4.1.1.-, 4.1.1.15, 4.1.1.29
   H(+) + L-cysteate(1-) <=> CO(2) + taurine  (intracellular)
   Genes: Glaag_3920

4. 3-Sulfino-L-alanine carboxy-lyase, EC 4.1.1.15, 4.1.1.29
   H(+) + 3-sulfino-L-alanine <=> CO(2) + hypotaurine zwitterion  (intracellular)
   Genes: Glaag_3920

5. (5-L-glutamyl)-peptide:taurine 5-glutamyltransferase, EC 2.3.2.2
   taurine + (5-L-Glutamyl)-peptide <=> a peptide + 5-Glutamyl-taurine  (intracellular)
   Genes: Glaag_0900 or Glaag_1872 or Glaag_2213

6. ATP:acetate phosphotransferase, EC 2.7.2.1, 2.7.2.15
   acetyl phosphate(2-) + ADP <=> acetate + ATP  (intracellular)

7. acetyl-CoA:phosphate acetyltransferase, EC 2.3.1.8
   CoA + acetyl phosphate(2-) <=> acetyl-CoA(4-) + phosphate  (intracellular)

Genes: Glaag_2512, Glaag_2225, Glaag_2234, MetaCyc_GH3Q_2573_MONOMER, Glaag_2252, Glaag_3958, Glaag_0274, Glaag_3751, Glaag_3752, MetaCyc_GH3Q_2306_MONOMER, Glaag_3920, Glaag_0900, Glaag_1872, Glaag_2213